Glycolysis in Geococcyx californianus

Class: Carbohydrate degradation. Proteins placed by automatic annotation (unreviewed entries).

Sub-pathway: D-glyceraldehyde 3-phosphate and glycerone phosphate from D-glucose
Step 1 of 4: hexokinase (EC 2.7.1.1); glucokinase (EC 2.7.1.2). Genes: Hk1_0 (GEOCAL_R02850, A0A7K4IXS2), Hk3 (GEOCAL_R13555, A0A7K4J2A1)
  D-glucose + ATP = D-glucose 6-phosphate + ADP + H(+) [RHEA:17825]
  a D-hexose + ATP = a D-hexose 6-phosphate + ADP + H(+) [RHEA:22740]
Step 1 of 4: hexokinase (EC 2.7.1.1); glucokinase (EC 2.7.1.2). Genes: Hk2 (GEOCAL_R01456, A0A7K4J5J8), Hk1_1 (GEOCAL_R09577, A0A7K4JL60), Gck (GEOCAL_R02298, A0A7K4JRS2)
  D-glucose + ATP = D-glucose 6-phosphate + ADP + H(+) [RHEA:17825]
  a D-hexose + ATP = a D-hexose 6-phosphate + ADP + H(+) [RHEA:22740]
  D-fructose + ATP = D-fructose 6-phosphate + ADP + H(+) [RHEA:16125]
Step 2 of 4: glucose-6-phosphate isomerase (EC 5.3.1.9). Genes: Gpi (GEOCAL_R05092, A0A7K4JHX8)
  alpha-D-glucose 6-phosphate = beta-D-fructose 6-phosphate [RHEA:11816]
Step 3 of 4: 6-phosphofructokinase (EC 2.7.1.11). Genes: Pfkl (GEOCAL_R00408, A0A7K4J3H4), Pfkp (GEOCAL_R12133, A0A7K4JJ35), Pfkm (GEOCAL_R00482, A0A7K4JUF6)
  beta-D-fructose 6-phosphate + ATP = beta-D-fructose 1,6-bisphosphate + ADP + H(+) [RHEA:16109]
Step 4 of 4: fructose-bisphosphate aldolase (EC 4.1.2.13). Genes: Aldob (GEOCAL_R07478, A0A7K4J9G0)
  beta-D-fructose 1,6-bisphosphate = D-glyceraldehyde 3-phosphate + dihydroxyacetone phosphate [RHEA:14729]

Sub-pathway: D-glyceraldehyde 3-phosphate from glycerone phosphate
Step 1 of 1: triose-phosphate isomerase (EC 5.3.1.1); methylglyoxal synthase (EC 4.2.3.3). Genes: Tpi1 (GEOCAL_R03591, A0A7K4J337)
  D-glyceraldehyde 3-phosphate = dihydroxyacetone phosphate [RHEA:18585]
  dihydroxyacetone phosphate = methylglyoxal + phosphate [RHEA:17937]

Sub-pathway: pyruvate from D-glyceraldehyde 3-phosphate
Step 1 of 5: glyceraldehyde-3-phosphate dehydrogenase (phosphorylating) (EC 1.2.1.12); glyceraldehyde-3-phosphate dehydrogenase (NAD(P)(+)) (phosphorylating) (EC 1.2.1.59). Genes: Gapdh (GEOCAL_R11583, A0A7K4JRS0)
  D-glyceraldehyde 3-phosphate + phosphate + NAD(+) = (2R)-3-phospho-glyceroyl phosphate + NADH + H(+) [RHEA:10300]
  S-nitroso-L-cysteinyl-[GAPDH] + L-cysteinyl-[protein] = L-cysteinyl-[GAPDH] + S-nitroso-L-cysteinyl-[protein] [RHEA:66684]
Step 2 of 5: phosphoglycerate kinase (EC 2.7.2.3). Genes: Pgk (GEOCAL_R01173, A0A7K4IYN5)
  (2R)-3-phosphoglycerate + ATP = (2R)-3-phospho-glyceroyl phosphate + ADP [RHEA:14801]
Step 4 of 5: phosphopyruvate hydratase (EC 4.2.1.11). Genes: Eno1 (GEOCAL_R03037, A0A7K4JPL3)
  (2R)-2-phosphoglycerate = phosphoenolpyruvate + H2O [RHEA:10164]
Step 5 of 5: pyruvate kinase (EC 2.7.1.40). Genes: Pkm (GEOCAL_R08971, A0A7K4JT39)
  pyruvate + ATP = phosphoenolpyruvate + ADP + H(+) [RHEA:18157]

Not placed at a step:
Other members. Genes: Eno4 (GEOCAL_R05013, A0A7K4ISX3), Eno2 (GEOCAL_R12307, A0A7K4JAK3)
